Pathway: Exopolysaccharide biosynthesis - Azonexus hydrophilus
KEGG pathway ahv00543
Organism: Azonexus hydrophilus (Prokaryotes > Bacteria > Betaproteobacteria > Azonexus)
Projected from a reference pathway through KEGG orthologs, so not all of it need apply to this organism.
Class: Metabolism > Glycan biosynthesis and metabolism

[Genes]
- AADV58_11310: undecaprenyl-phosphate glucose phosphotransferase [K03606; EC 2.7.8.31]
- AADV58_11340: glycosyltransferase WbuB [K03208]
- cysE (AADV58_06175): (GenBank) serine O-acetyltransferase [K00640; EC 2.3.1.30]
- cysE (AADV58_10595): (GenBank) serine O-acetyltransferase [K00640; EC 2.3.1.30]
